RNA degradation - Proteus vulgaris
KEGG pathway pvg03018
Organism: Proteus vulgaris (Prokaryotes > Bacteria > Enterobacteria > Proteus)
Projected from a reference pathway through KEGG orthologs, so not all of it need apply to this organism.
Class: Genetic Information Processing > Folding, sorting and degradation

Genes:
- CRN77_07390: RNA pyrophosphohydrolase [K08311; EC 3.6.1.-]
- CRN77_14930: ribonuclease E [K08300; EC 3.1.26.12]
- CRN77_03090: ATP-dependent RNA helicase RhlB [K03732; EC 5.6.2.7]
- CRN77_00130: phosphopyruvate hydratase [K01689; EC 4.2.1.11]
- pnp (CRN77_02550): polyribonucleotide nucleotidyltransferase [K00962; EC 2.7.7.8]
- CRN77_16785: ATP-dependent RNA helicase RhlE [K11927; EC 5.6.2.7]
- CRN77_02800: ribonuclease R [K12573; EC 3.1.13.1]
- CRN77_02540: DEAD/DEAH family ATP-dependent RNA helicase [K05592; EC 5.6.2.7]
- CRN77_02905: ATP-dependent DNA helicase RecQ [K03654; EC 5.6.2.4]
- rho (CRN77_03080): transcription termination factor Rho [K03628]
- pfkA (CRN77_03680): 6-phosphofructokinase [K00850; EC 2.7.1.11]
- CRN77_01120: molecular chaperone DnaK [K04043]
- groL (CRN77_06570): chaperonin GroEL [K04077; EC 5.6.1.7]
- CRN77_02830: RNA chaperone Hfq [K03666]
- ppk1 (CRN77_11125): polyphosphate kinase 1 [K00937; EC 2.7.4.1]
- CRN77_00210: polynucleotide adenylyltransferase [K00970; EC 2.7.7.19]
